Organism: Nelumbo nucifera
Source: SacredlotusCyc enzyme list, placed on PMN pathways by enzyme name (computationally predicted pathway/genome database)

Reaction steps:
1. phosphoenolpyruvate + D-erythrose 4-phosphate + H2O => 3-deoxy-D-arabino-heptulosonate 7-phosphate + phosphate (EC 2.5.1.54)
   enzyme: 3-deoxy-7-phosphoheptulonate synthase, encoded by LOC104604561, LOC104606377, LOC104608661
2. 3-deoxy-D-arabino-heptulosonate 7-phosphate => 3-dehydroquinate + phosphate (EC 4.2.3.4)
   enzyme: 3-dehydroquinate synthase, encoded by LOC104599575, LOC104606748

Genes (5): LOC104604561, LOC104606377, LOC104608661, LOC104599575, LOC104606748

The pathway described above is: 3-dehydroquinate biosynthesis I

Identifier: PWY-6164
Pathway class: 3-Dehydroquinate Biosynthesis
Part of: chorismate biosynthesis I
Linked pathways: D-erythrose 4-phosphate -> pentose phosphate pathway (non-oxidative branch); 3-dehydroquinate -> chorismate biosynthesis from 3-dehydroquinate; phosphoenolpyruvate -> Glycolysis
Evidence in the reference record: experimental

Summary (from the reference record of this pathway):
Chorismate is an intermediate in the synthesis of three amino acids: L-phenylalanine, L-tyrosine and L-tryptophan. In addition it is a precursor of folic acid, ubiquinone, menaquinone, and enterochelin [PMID 4200844]. Chorismate is synthesized from 3-dehydroquinate, which can be synthesized in different pathways in different organisms. In this pathway, which describes 3-dehydroquinate biosynthesis in bacteria, it is synthesized from the common central metabolism intermediate D-erythrose 4-phosphate in two steps. The pathway describes the first part of the shikimate pathway (see chorismate biosynthesis I), and is found in prokaryotes (mostly bacteria) and several eukaryotes, including ascomycete fungi, apicomplexans, plants and algae [PMID 16963634]. In Escherichia coli, the first reaction in the pathway is catalyzed by three separate enzymes, each of which is subject to feedback inhibition by one of the three amino acids that are synthesized from chorismate - L-phenylalanine, L-tyrosine and L-tryptophan. The enzyme subject to regulation by tryptophan (encoded by aroH) cannot be inhibited more than 60 percent, ensuring that sufficient enzymatic activity is present to permit synthesis of the other four metabolites synthesized from chorismate even in the presence of all three amino acids.
